Alanine, aspartate and glutamate metabolism - Mucilaginibacter rubeus
KEGG pathway mrub00250
Organism: Mucilaginibacter rubeus (Prokaryotes > Bacteria > Bacteroidota > Mucilaginibacter)
Derived from the reference map by orthology, which does not show that the pathway is active here.
Class: Metabolism > Amino acid metabolism

Reactions:
  L-Glutamate <=> Ammonia + 2-Oxoglutarate. L-Glutamate + NAD+ + H2O <=> 2-Oxoglutarate + Ammonia + NADH + H+ (R00243, EC 1.4.1.3). Catalysed by glutamate dehydrogenase (NAD(P)+): DEO27_014155.
  L-Glutamate <=> Ammonia + 2-Oxoglutarate. L-Glutamate + NADP+ + H2O <=> 2-Oxoglutarate + Ammonia + NADPH + H+ (R00248, EC 1.4.1.13, 1.4.1.3). Catalysed by glutamate dehydrogenase (NAD(P)+): DEO27_014155; glutamate synthase (NADPH) large chain: gltB (DEO27_013805); glutamate synthase (NADPH) small chain: DEO27_013810.
  L-Glutamine + 2-Oxoglutarate => L-Glutamate. 2 L-Glutamate + NADP+ <=> L-Glutamine + 2-Oxoglutarate + NADPH + H+ (R00114, EC 1.4.1.13). Catalysed by glutamate synthase (NADPH) large chain: gltB; glutamate synthase (NADPH) small chain: DEO27_013810.
  L-Glutamate => L-Glutamine. ATP + L-Glutamate + Ammonia <=> ADP + Orthophosphate + L-Glutamine (R00253, EC 6.3.1.2). Catalysed by glutamine synthetase: DEO27_004125, DEO27_005025, DEO27_005045.
  L-Glutamine => Ammonia + L-Glutamate. L-Glutamine + H2O <=> L-Glutamate + Ammonia (R00256, EC 3.5.1.2, 6.3.5.5). Catalysed by carbamoyl-phosphate synthase large subunit: DEO27_002625, carB (DEO27_022995); carbamoyl-phosphate synthase small subunit: carA (DEO27_030420); phosphoribosylformylglycinamidine synthase subunit PurQ / glutaminase: purQ (DEO27_020410).
  L-Glutamine => Carbamoyl phosphate. 2 ATP + L-Glutamine + HCO3- + H2O <=> 2 ADP + Orthophosphate + L-Glutamate + Carbamoyl phosphate (R00575, EC 6.3.5.5). Catalysed by carbamoyl-phosphate synthase large subunit: DEO27_002625, carB; carbamoyl-phosphate synthase small subunit: carA.
  2-Oxoglutaramate => 2-Oxoglutarate. 2-Oxoglutaramate + H2O <=> 2-Oxoglutarate + Ammonia (R00269, EC 3.5.1.3). Catalysed by omega-amidase: DEO27_006600.
  L-Glutamine => D-Glucosamine 6-phosphate. L-Glutamine + D-Fructose 6-phosphate <=> L-Glutamate + D-Glucosamine 6-phosphate (R00768, EC 2.6.1.16). Catalysed by glutamine---fructose-6-phosphate transaminase (isomerizing): glmS (DEO27_013255), glmS (DEO27_023025).
  L-Glutamine => 5-Phosphoribosylamine. 5-Phosphoribosylamine + Diphosphate + L-Glutamate <=> L-Glutamine + 5-Phospho-alpha-D-ribose 1-diphosphate + H2O (R01072, EC 2.4.2.14). Catalysed by amidophosphoribosyltransferase: DEO27_018320.
  (S)-1-Pyrroline-5-carboxylate <=> L-Glutamate. (S)-1-Pyrroline-5-carboxylate + NAD+ + 2 H2O <=> L-Glutamate + NADH + H+ (R00707, EC 1.2.1.88). Catalysed by 1-pyrroline-5-carboxylate dehydrogenase: pruA (DEO27_030060).
  (S)-1-Pyrroline-5-carboxylate <=> L-Glutamate. (S)-1-Pyrroline-5-carboxylate + NADP+ + 2 H2O <=> L-Glutamate + NADPH + H+ (R00708, EC 1.2.1.88). Catalysed by 1-pyrroline-5-carboxylate dehydrogenase: pruA.
  Pyruvate => L-Alanine. L-Alanine + NAD+ + H2O <=> Pyruvate + Ammonia + NADH + H+ (R00396, EC 1.4.1.1). Catalysed by alanine dehydrogenase: DEO27_025645.
  2-Oxosuccinamate => Oxaloacetate. 2-Oxosuccinamate + H2O <=> Oxaloacetate + Ammonia (R00348, EC 3.5.1.3). Catalysed by omega-amidase: DEO27_006600.
  L-Aspartate <=> Oxaloacetate. L-Aspartate + 2-Oxoglutarate <=> Oxaloacetate + L-Glutamate (R00355, EC 2.6.1.1). Catalysed by aspartate aminotransferase: DEO27_004900, DEO27_011160, DEO27_027505.
  L-Aspartate => Oxaloacetate. L-Aspartate + H2O + Oxygen <=> Oxaloacetate + Ammonia + Hydrogen peroxide (R00357, EC 1.4.3.16). Catalysed by L-aspartate oxidase: nadB (DEO27_025450).
  L-Asparagine => L-Aspartate. L-Asparagine + H2O <=> L-Aspartate + Ammonia (R00485, EC 3.5.1.1). Catalysed by L-asparaginase: DEO27_022600; L-asparaginase / beta-aspartyl-peptidase: DEO27_028605.
  L-Aspartate <=> D-Aspartate (R00491, EC 5.1.1.13). Catalysed by aspartate racemase: DEO27_021610.
  L-Aspartate <=> L-Asparagine. ATP + L-Aspartate + L-Glutamine + H2O <=> AMP + Diphosphate + L-Asparagine + L-Glutamate (R00578, EC 6.3.5.4). Catalysed by asparagine synthase (glutamine-hydrolysing): asnB (DEO27_013325), asnB (DEO27_015680).
  L-Aspartate => N6-(1,2-Dicarboxyethyl)-AMP. GTP + IMP + L-Aspartate <=> GDP + Orthophosphate + N6-(1,2-Dicarboxyethyl)-AMP (R01135, EC 6.3.4.4). Catalysed by adenylosuccinate synthase: DEO27_018175.
  N6-(1,2-Dicarboxyethyl)-AMP => Fumarate. N6-(1,2-Dicarboxyethyl)-AMP <=> Fumarate + AMP (R01083, EC 4.3.2.2). Catalysed by adenylosuccinate lyase: purB (DEO27_008640).
  L-Aspartate => N-Carbamoyl-L-aspartate. Carbamoyl phosphate + L-Aspartate <=> Orthophosphate + N-Carbamoyl-L-aspartate (R01397, EC 2.1.3.2). Catalysed by aspartate carbamoyltransferase catalytic subunit: DEO27_017805.
  L-Aspartate => N-(L-Arginino)succinate. ATP + L-Citrulline + L-Aspartate <=> AMP + Diphosphate + N-(L-Arginino)succinate (R01954, EC 6.3.4.5). Catalysed by argininosuccinate synthase: argG (DEO27_007550).
  N-(L-Arginino)succinate => Fumarate. N-(L-Arginino)succinate <=> Fumarate + L-Arginine (R01086, EC 4.3.2.1). Catalysed by argininosuccinate lyase: argH (DEO27_000805).
